Pathway: Nicotinate and nicotinamide metabolism - Cardiobacterium hominis
KEGG pathway chj00760
Organism: Cardiobacterium hominis (Prokaryotes > Bacteria > other Gammaproteobacteria > Cardiobacterium)
The steps and any description are KEGG's general ones. This genome's genes are matched to them by orthology.
Only part of this genome's gene assignments is listed here.
Class: Metabolism > Metabolism of cofactors and vitamins

Reactions:
* Nicotinate D-ribonucleotide <=> Deamino-NAD+. ATP + Nicotinate D-ribonucleotide <=> Diphosphate + Deamino-NAD+ (R03005, EC 2.7.7.1). Catalysed by bifunctional NMN adenylyltransferase/nudix hydrolase: NCTC10426_02231.
* Deamino-NAD+ => NAD+. ATP + Deamino-NAD+ + Ammonia <=> AMP + Diphosphate + NAD+ (R00189, EC 6.3.1.5). Catalysed by NAD+ synthase: nadE (NCTC10426_01445).
* Nicotinate D-ribonucleotide => Nicotinate D-ribonucleoside. Nicotinate D-ribonucleotide + H2O <=> Nicotinate D-ribonucleoside + Orthophosphate (R03346, EC 3.1.3.5). Catalysed by 5'-nucleotidase: NCTC10426_01348; 5'/3'-nucleotidase: surE (NCTC10426_01914).
* Nicotinamide D-ribonucleotide <=> NAD+. ATP + Nicotinamide D-ribonucleotide <=> Diphosphate + NAD+ (R00137, EC 2.7.7.1). Catalysed by bifunctional NMN adenylyltransferase/nudix hydrolase: NCTC10426_02231.
* NAD+ => NADP+. ATP + NAD+ <=> ADP + NADP+ (R00104, EC 2.7.1.23). Catalysed by NAD+ kinase: ppnK (NCTC10426_00534).
* NAD+ => Nicotinamide. NAD+ + Histone N6-acetyl-L-lysine + H2O <=> Nicotinamide + Histone-L-lysine + O-Acetyl-ADP-ribose + H+ (R10633, EC 2.3.1.286). Catalysed by NAD-dependent protein deacetylase/lipoamidase: cobB (NCTC10426_02259).
* NAD+ => Nicotinamide. NAD+ + Protein N6-acetyl-L-lysine + H2O <=> Nicotinamide + Protein lysine + O-Acetyl-ADP-ribose + H+ (R10634, EC 2.3.1.286). Catalysed by NAD-dependent protein deacetylase/lipoamidase: cobB.
* NAD+ <=> NADP+. NADPH + NAD+ + H+ <=> NADP+ + NADH + H+ (R13176, EC 7.1.1.1). Catalysed by proton-translocating NAD(P)+ transhydrogenase subunit alpha: pntA (NCTC10426_01075); proton-translocating NAD(P)+ transhydrogenase subunit beta: pntB (NCTC10426_01068).
* Nicotinamide D-ribonucleotide => Nicotinamide-beta-riboside. Nicotinamide D-ribonucleotide + H2O <=> Nicotinamide-beta-riboside + Orthophosphate (R02323, EC 3.1.3.5). Catalysed by 5'-nucleotidase: NCTC10426_01348; 5'/3'-nucleotidase: surE.
